Pathway: Peptidoglycan biosynthesis - Phormidium sp. PBR-2020
KEGG pathway phor00550
Organism: Phormidium sp. PBR-2020 (Prokaryotes > Bacteria > Cyanobacteriota > Phormidium)
Genes are placed on KEGG's reference pathway by orthology. The organism may not use every step.
Class: Metabolism > Glycan biosynthesis and metabolism

Reactions:
* UDP-N-acetyl-alpha-D-glucosamine => UDP-N-acetyl-3-(1-carboxyvinyl)-D-glucosamine. Phosphoenolpyruvate + UDP-N-acetyl-alpha-D-glucosamine <=> UDP-N-acetyl-3-(1-carboxyvinyl)-D-glucosamine + Orthophosphate (R00660, EC 2.5.1.7). Catalysed by UDP-N-acetylglucosamine 1-carboxyvinyltransferase: murA (JWS08_05860).
* UDP-N-acetyl-3-(1-carboxyvinyl)-D-glucosamine => UDP-N-acetylmuramate. UDP-N-acetylmuramate + NAD+ <=> UDP-N-acetyl-3-(1-carboxyvinyl)-D-glucosamine + NADH + H+ (R03191, EC 1.3.1.98). Catalysed by UDP-N-acetylmuramate dehydrogenase: murB (JWS08_01100).
* UDP-N-acetylmuramate => UDP-N-acetylmuramoyl-L-alanine. ATP + UDP-N-acetylmuramate + L-Alanine <=> ADP + Orthophosphate + UDP-N-acetylmuramoyl-L-alanine (R03193, EC 6.3.2.8). Catalysed by UDP-N-acetylmuramate--alanine ligase: JWS08_01095.
* UDP-N-acetylmuramoyl-L-alanine => UDP-N-acetylmuramoyl-L-alanyl-D-glutamate. ATP + UDP-N-acetylmuramoyl-L-alanine + D-Glutamate <=> ADP + Orthophosphate + UDP-N-acetylmuramoyl-L-alanyl-D-glutamate (R02783, EC 6.3.2.9). Catalysed by UDP-N-acetylmuramoylalanine--D-glutamate ligase: JWS08_15295.
* UDP-N-acetylmuramoyl-L-alanyl-gamma-D-glutamyl-L-lysine + D-Alanyl-D-alanine => UDPMurNAc(oyl-L-Ala-D-gamma-Glu-L-Lys-D-Ala-D-Ala). ATP + UDP-N-acetylmuramoyl-L-alanyl-gamma-D-glutamyl-L-lysine + D-Alanyl-D-alanine <=> ADP + Orthophosphate + UDPMurNAc(oyl-L-Ala-D-gamma-Glu-L-Lys-D-Ala-D-Ala) (R04573, EC 6.3.2.10). Catalysed by UDP-N-acetylmuramoyl-tripeptide--D-alanyl-D-alanine ligase: JWS08_12570.
* UDPMurNAc(oyl-L-Ala-D-gamma-Glu-L-Lys-D-Ala-D-Ala) + di-trans,poly-cis-Undecaprenyl phosphate => MurAc(oyl-L-Ala-D-gamma-Glu-L-Lys-D-Ala-D-Ala)-diphospho-undecaprenol. UDPMurNAc(oyl-L-Ala-D-gamma-Glu-L-Lys-D-Ala-D-Ala) + di-trans,poly-cis-Undecaprenyl phosphate <=> UMP + MurAc(oyl-L-Ala-D-gamma-Glu-L-Lys-D-Ala-D-Ala)-diphospho-undecaprenol (R05629, EC 2.7.8.13). Catalysed by phospho-N-acetylmuramoyl-pentapeptide-transferase: mraY (JWS08_12250).
* MurAc(oyl-L-Ala-D-gamma-Glu-L-Lys-D-Ala-D-Ala)-diphospho-undecaprenol => Undecaprenyl-diphospho-N-acetylmuramoyl-(N-acetylglucosamine)-L-alanyl-gamma-D-glutamyl-L-lysyl-D-alanyl-D-alanine. MurAc(oyl-L-Ala-D-gamma-Glu-L-Lys-D-Ala-D-Ala)-diphospho-undecaprenol + UDP-N-acetyl-alpha-D-glucosamine <=> Undecaprenyl-diphospho-N-acetylmuramoyl-(N-acetylglucosamine)-L-alanyl-gamma-D-glutamyl-L-lysyl-D-alanyl-D-alanine + UDP (R05662, EC 2.4.1.227). Catalysed by UDP-N-acetylglucosamine--N-acetylmuramyl-(pentapeptide) pyrophosphoryl-undecaprenol N-acetylglucosamine transferase: murG (JWS08_12180).
* UDP-N-acetylmuramoyl-L-alanyl-D-glutamate => UDP-N-acetylmuramoyl-L-alanyl-gamma-D-glutamyl-meso-2,6-diaminopimelate. ATP + UDP-N-acetylmuramoyl-L-alanyl-D-glutamate + meso-2,6-Diaminoheptanedioate <=> ADP + Orthophosphate + UDP-N-acetylmuramoyl-L-alanyl-gamma-D-glutamyl-meso-2,6-diaminopimelate (R02788, EC 6.3.2.13). Catalysed by UDP-N-acetylmuramoyl-L-alanyl-D-glutamate--2,6-diaminopimelate ligase: JWS08_13015.
* UDP-N-acetylmuramoyl-L-alanyl-gamma-D-glutamyl-meso-2,6-diaminopimelate + D-Alanyl-D-alanine => UDP-N-acetylmuramoyl-L-alanyl-D-glutamyl-6-carboxy-L-lysyl-D-alanyl-D-alanine. ATP + UDP-N-acetylmuramoyl-L-alanyl-gamma-D-glutamyl-meso-2,6-diaminopimelate + D-Alanyl-D-alanine <=> ADP + Orthophosphate + UDP-N-acetylmuramoyl-L-alanyl-D-glutamyl-6-carboxy-L-lysyl-D-alanyl-D-alanine (R04617, EC 6.3.2.10). Catalysed by UDP-N-acetylmuramoyl-tripeptide--D-alanyl-D-alanine ligase: JWS08_12570.
* UDP-N-acetylmuramoyl-L-alanyl-D-glutamyl-6-carboxy-L-lysyl-D-alanyl-D-alanine + di-trans,poly-cis-Undecaprenyl phosphate => Undecaprenyl-diphospho-N-acetylmuramoyl-L-alanyl-D-glutamyl-meso-2,6-diaminopimeloyl-D-alanyl-D-alanine. UDP-N-acetylmuramoyl-L-alanyl-D-glutamyl-6-carboxy-L-lysyl-D-alanyl-D-alanine + di-trans,poly-cis-Undecaprenyl phosphate <=> UMP + Undecaprenyl-diphospho-N-acetylmuramoyl-L-alanyl-D-glutamyl-meso-2,6-diaminopimeloyl-D-alanyl-D-alanine (R05630, EC 2.7.8.13). Catalysed by phospho-N-acetylmuramoyl-pentapeptide-transferase: mraY.
* Undecaprenyl-diphospho-N-acetylmuramoyl-L-alanyl-D-glutamyl-meso-2,6-diaminopimeloyl-D-alanyl-D-alanine => Undecaprenyl-diphospho-N-acetylmuramoyl-(N-acetylglucosamine)-L-alanyl-D-glutamyl-meso-2,6-diaminopimeloyl-D-alanyl-D-alanine. Undecaprenyl-diphospho-N-acetylmuramoyl-L-alanyl-D-glutamyl-meso-2,6-diaminopimeloyl-D-alanyl-D-alanine + UDP-N-acetyl-alpha-D-glucosamine <=> Undecaprenyl-diphospho-N-acetylmuramoyl-(N-acetylglucosamine)-L-alanyl-D-glutamyl-meso-2,6-diaminopimeloyl-D-alanyl-D-alanine + UDP (R05032, EC 2.4.1.227). Catalysed by UDP-N-acetylglucosamine--N-acetylmuramyl-(pentapeptide) pyrophosphoryl-undecaprenol N-acetylglucosamine transferase: murG.
* UDP-N-acetyl-3-(1-carboxyvinyl)-D-glucosamine => UDP-N-acetylmuramate. UDP-N-acetylmuramate + NADP+ <=> UDP-N-acetyl-3-(1-carboxyvinyl)-D-glucosamine + NADPH + H+ (R03192, EC 1.3.1.98). Catalysed by UDP-N-acetylmuramate dehydrogenase: murB.
* D-Alanine <=> D-Alanyl-D-alanine. ATP + 2 D-Alanine <=> ADP + Orthophosphate + D-Alanyl-D-alanine (R01150, EC 6.3.2.4). Catalysed by D-alanine-D-alanine ligase: JWS08_00630, JWS08_06010.
* trans,trans-Farnesyl diphosphate => di-trans,poly-cis-Undecaprenyl diphosphate. trans,trans-Farnesyl diphosphate + 8 Isopentenyl diphosphate <=> di-trans,poly-cis-Undecaprenyl diphosphate + 8 Diphosphate (R06447, EC 2.5.1.31). Catalysed by undecaprenyl diphosphate synthase: JWS08_13430.
* di-trans,poly-cis-Undecaprenyl diphosphate => di-trans,poly-cis-Undecaprenyl phosphate. di-trans,poly-cis-Undecaprenyl diphosphate + H2O <=> di-trans,poly-cis-Undecaprenyl phosphate + Orthophosphate (R05627, EC 3.6.1.27). Catalysed by undecaprenyl-diphosphatase: JWS08_16095, JWS08_21490.

Other genes on the map:
* JWS08_04270: penicillin-binding protein 1A [K05366; EC 2.4.99.28, 3.4.16.4]
* JWS08_00215: FtsW/RodA/SpoVE family cell cycle protein [K03588; EC 2.4.99.28]
* rodA (JWS08_17935): rod shape-determining protein RodA [K05837; EC 2.4.99.28]
* mrdA (JWS08_05300): penicillin-binding protein 2 [K05515; EC 3.4.16.4]
* JWS08_01075: penicillin-binding protein 2 [K03587; EC 3.4.16.4]
* dacB (JWS08_21440): D-alanyl-D-alanine carboxypeptidase/D-alanyl-D-alanine-endopeptidase [K07259; EC 3.4.16.4, 3.4.21.-]
* JWS08_20325: M15 family metallopeptidase [K07260; EC 3.4.17.14]
